A KEGG organism pathway
Organism: Tepidanaerobacter acetatoxydans Re1 (Prokaryotes > Bacteria > Clostridia > Tepidanaerobacter)
Projected from a reference pathway through KEGG orthologs, so not all of it need apply to this organism.
Only part of this genome's gene assignments is listed here.

Reactions:
- D-Glucose 1-phosphate <=> D-Glucose 6-phosphate (R08639, EC 5.4.2.2). Catalysed by phosphomannomutase / phosphoglucomutase: TepRe1_0656.
- D-Glucose => D-Glucose 6-phosphate. ATP + D-Glucose <=> ADP + D-Glucose 6-phosphate (R00299, EC 2.7.1.1, 2.7.1.2). Catalysed by hexokinase: TepRe1_1567; glucokinase: TepRe1_0743.
- D-Glucose 6-phosphate <=> D-Fructose 6-phosphate (R00771, EC 5.3.1.9). Catalysed by glucose/mannose-6-phosphate isomerase: TepRe1_0691, TepRe1_0745.
- alpha,alpha-Trehalose => alpha,alpha'-Trehalose 6-phosphate. alpha,alpha-Trehalose + Protein N(pi)-phospho-L-histidine <=> alpha,alpha'-Trehalose 6-phosphate + Protein histidine (R02780, EC 2.7.1.201). Catalysed by sugar PTS system EIIA component: TepRe1_1737.
- Cellobiose => 6-Phospho-beta-D-glucosyl-(1,4)-D-glucose. Protein N(pi)-phospho-L-histidine + Cellobiose <=> Protein histidine + 6-Phospho-beta-D-glucosyl-(1,4)-D-glucose (R11172, EC 2.7.1.205). Catalysed by cellobiose PTS system EIIA component: TepRe1_1639; cellobiose PTS system EIIB component: TepRe1_2261; cellobiose PTS system EIIC component: TepRe1_1637, TepRe1_1642, TepRe1_2190, TepRe1_2249.
- 6-Phospho-beta-D-glucosyl-(1,4)-D-glucose => D-Glucose 6-phosphate + D-Glucose. 6-Phospho-beta-D-glucosyl-(1,4)-D-glucose + H2O <=> D-Glucose + D-Glucose 6-phosphate (R00839, EC 3.2.1.86). Catalysed by 6-phospho-beta-glucosidase: TepRe1_2193; 6-phospho-beta-glucosidase: TepRe1_1631, TepRe1_2258.
- Maltose => Maltose 6'-phosphate. Protein N(pi)-phospho-L-histidine + Maltose <=> Protein histidine + Maltose 6'-phosphate (R04111, EC 2.7.1.208). Catalysed by sugar PTS system EIIA component: TepRe1_1737.
- D-Fructose => D-Fructose 6-phosphate. ATP + D-Fructose <=> ADP + D-Fructose 6-phosphate (R00760, EC 2.7.1.1). Catalysed by hexokinase: TepRe1_1567.

The pathway described above: Starch and sucrose metabolism - Tepidanaerobacter acetatoxydans Re1
KEGG pathway tep00500
Class: Metabolism > Carbohydrate metabolism
